Pathway: Ribosome - Pogonomyrmex barbatus (red harvester ant)
KEGG pathway pbar03010
Organism: Pogonomyrmex barbatus (red harvester ant) (Eukaryotes > Animals > Insects > Hymenoptera)
Genes are placed on KEGG's reference pathway by orthology. The organism may not use every step.
Class: Genetic Information Processing > Translation

Genes:
* sta (105426850): 40S ribosomal protein SA [K02998]
* 105425000: 40S ribosomal protein S2 [K02981]
* RpS2 (105433023): 40S ribosomal protein S2-like [K02981]
* RpS3 (105433324): 40S ribosomal protein S3 [K02985]
* RpS3A (105432098): 40S ribosomal protein S3a [K02984]
* RpS4 (105425198): 40S ribosomal protein S4 [K02987]
* RpS5a (105422329): 40S ribosomal protein S5 [K02989]
* RpS6 (105425818): 40S ribosomal protein S6 [K02991]
* 105427940: 40S ribosomal protein S7 [K02993]
* 105430813: 40S ribosomal protein S7-like [K02993]
* RpS8 (105429060): 40S ribosomal protein S8 [K02995]
* RpS9 (105430318): 40S ribosomal protein S9 [K02997]
* 105424378: 40S ribosomal protein S10-like [K02947]
* 105432621: 40S ribosomal protein S10-like [K02947]
* RpS11 (105433250): 40S ribosomal protein S11 [K02949]
* RpS12 (105423746): 40S ribosomal protein S12 [K02951]
* RpS13 (105430751): 40S ribosomal protein S13 [K02953]
* Rps14 (105425397): 40S ribosomal protein S14-like [K02955]
* 105431907: LOW QUALITY PROTEIN: 40S ribosomal protein S14-like [K02955]
* RpS15 (105430463): 40S ribosomal protein S15 [K02958]
* 105432991: LOW QUALITY PROTEIN: 40S ribosomal protein S15Aa-like [K02957]
* RpS16 (105423599): 40S ribosomal protein S16 [K02960]
* RpS17 (105425812): 40S ribosomal protein S17 [K02962]
* RpS18 (105430597): 40S ribosomal protein S18 isoform X1 [K02964]
* 105428400: 40S ribosomal protein S19a-like [K02966]
* 105428410: 40S ribosomal protein S19a-like [K02966]
* RpS20 (105434066): 40S ribosomal protein S20 [K02969]
* RpS21 (105426179): 40S ribosomal protein S21 [K02971]
* RpS23 (105429139): 40S ribosomal protein S23 [K02973]
* RpS24 (105431556): 40S ribosomal protein S24 [K02974]
* RpS25 (105431711): 40S ribosomal protein S25 [K02975]
* RpS26 (105429732): 40S ribosomal protein S26 [K02976]
* RpS27A (105430411): ubiquitin-40S ribosomal protein S27a [K02977]
* 105425350: 40S ribosomal protein S28 [K02979]
* 105427471: 40S ribosomal protein S28-like [K02979]
* RpS29 (105424934): 40S ribosomal protein S29 [K02980]
* RpS30 (105424825): LOW QUALITY PROTEIN: uncharacterized protein LOC105424825 [K02983]
* Rack1 (105433454): guanine nucleotide-binding protein subunit beta-like protein isoform X1 [K14753]
* mRpS2 (105426487): 28S ribosomal protein S2, mitochondrial [K02967]
* mRpS5 (105424784): LOW QUALITY PROTEIN: 28S ribosomal protein S5, mitochondrial-like [K02988]
* mRpS6 (105427834): probable 28S ribosomal protein S6, mitochondrial [K02990]
* mRpS7 (105430969): 28S ribosomal protein S7, mitochondrial [K02992]
* mRpS10 (105425143): 28S ribosomal protein S10, mitochondrial [K02946]
* mRpS11 (105428812): uncharacterized protein LOC105428812 [K02948]
* tko (105430447): 40S ribosomal protein S12, mitochondrial [K02950]
* mRpS14 (105433959): 28S ribosomal protein S14, mitochondrial [K02954]
* bonsai (105427776): 28S ribosomal protein S15, mitochondrial [K02956]
* mRpS16 (105431483): probable 28S ribosomal protein S16, mitochondrial isoform X1 [K02959]
* mRpS17 (105427832): 28S ribosomal protein S17, mitochondrial [K02961]
* mRpS18C (105428906): 28S ribosomal protein S18c, mitochondrial [K02963]
* mRpS18A (105429103): 28S ribosomal protein S18a, mitochondrial [K02963]
* mRpS21 (105423348): 28S ribosomal protein S21, mitochondrial [K02970]
* mRpS18B (105423620): 28S ribosomal protein S18b, mitochondrial [K16174]
* mRpS22 (105424893): 28S ribosomal protein S22, mitochondrial [K17401]
* mRpS23 (105425866): LOW QUALITY PROTEIN: 28S ribosomal protein S23, mitochondrial [K17402]
* mRpS24 (105432280): 28S ribosomal protein S24, mitochondrial [K17403]
* mRpS25 (105426709): probable 28S ribosomal protein S25, mitochondrial [K17404]
* mRpS26 (105424698): probable 28S ribosomal protein S26, mitochondrial [K17405]
* 105423769: 28S ribosomal protein S27, mitochondrial-like [K17406]
* mRpS28 (105431537): 28S ribosomal protein S28, mitochondrial [K17407]
* mRpS29 (105427339): 28S ribosomal protein S29, mitochondrial [K17408]
* 105423573: 28S ribosomal protein S30, mitochondrial-like [K17409]
* mRpS30 (105432645): uncharacterized protein LOC105432645 [K17409]
* mRpS31 (105431408): 28S ribosomal protein S31, mitochondrial [K17410]
* mRpS33 (105427191): 28S ribosomal protein S33, mitochondrial [K17411]
* mRpS34 (105430641): uncharacterized protein LOC105430641 [K17412]
* mRpS35 (105426539): 28S ribosomal protein S35, mitochondrial isoform X1 [K17413]
* 105422489: 28S ribosomal protein S36, mitochondrial isoform X1 [K17414]
* 105425711: coiled-coil-helix-coiled-coil-helix domain-containing protein 1 isoform X1 [K27290]
* 105429635: uncharacterized protein LOC105429635 isoform X1 [K16830]
* 105433520: protein PTCD3 homolog, mitochondrial [K17659]
* RpL3 (105426353): LOW QUALITY PROTEIN: 60S ribosomal protein L3 [K02925]
* RpL4 (105428590): 60S ribosomal protein L4 [K02930]
* RpL5 (105426258): 60S ribosomal protein L5 [K02932]
* RpL6 (105423522): 60S ribosomal protein L6 [K02934]
* RpL7 (105426428): 60S ribosomal protein L7 [K02937]
* RpL7A (105430673): 60S ribosomal protein L7a [K02936]
* RpL8 (105428949): 60S ribosomal protein L8 [K02938]
* RpL9 (105432939): 60S ribosomal protein L9 [K02940]
* RpL10 (105423629): 60S ribosomal protein L10 [K02866]
* RpL10Ab (105432708): 60S ribosomal protein L10a [K02865]
* 105422357: 60S ribosomal protein L11-like [K02868]
* 105424680: 60S ribosomal protein L11 isoform X1 [K02868]
* RpL12 (105428747): 60S ribosomal protein L12 [K02870]
* RpL13 (105431275): 60S ribosomal protein L13 [K02873]
* RpL13A (105427846): 60S ribosomal protein L13a [K02872]
* RpL14 (105427148): 60S ribosomal protein L14 [K02875]
* RpL15 (105427429): 60S ribosomal protein L15 [K02877]
* RpL17 (105425737): 60S ribosomal protein L17 [K02880]
* RpL18 (105422641): 60S ribosomal protein L18 [K02883]
* RpL18A (105424503): 60S ribosomal protein L18a [K02882]
* RpL19 (105430867): 60S ribosomal protein L19 [K02885]
* RpL21 (105433715): 60S ribosomal protein L21 [K02889]
* 105429644: 60S ribosomal protein L22-like [K02891]
* RpL23A (105423951): LOW QUALITY PROTEIN: 60S ribosomal protein L23a [K02893]
* RpL24 (105431790): 60S ribosomal protein L24 [K02896]
* RpL24-like (105432545): probable ribosome biogenesis protein RLP24 [K02896]
* RpL26 (105433587): 60S ribosomal protein L26 [K02898]
* RpL27 (105431847): 60S ribosomal protein L27 [K02901]
* RpL27A (105432784): 60S ribosomal protein L27a [K02900]
* RpL28 (105429154): 60S ribosomal protein L28 [K02903]
* RpL29 (105430069): 60S ribosomal protein L29-1 [K02905]
* RpL30 (105430404): 60S ribosomal protein L30 [K02908]
* RpL31 (105427102): 60S ribosomal protein L31 [K02910]
* RpL32 (105424874): 60S ribosomal protein L32 [K02912]
* 105431246: 60S ribosomal protein L34-like [K02915]
* 105422584: 60S ribosomal protein L35 [K02918]
* RpL35A (105424450): 60S ribosomal protein L35a [K02917]
* RpL36 (105427352): 60S ribosomal protein L36 [K02920]
* RpL37-1 (105430962): 60S ribosomal protein L37 [K02922]
* RpL37A (105429127): 60S ribosomal protein L37a [K02921]
* RpL38 (105426505): 60S ribosomal protein L38 [K02923]
* RpL40 (105427458): ubiquitin-60S ribosomal protein L40 [K02927]
* RpL36A (105433686): uncharacterized protein LOC105433686 [K02929]
* RpLP0 (105422206): 60S acidic ribosomal protein P0-like [K02941]
* 105424953: 60S acidic ribosomal protein P0-like [K02941]
* RpLP1 (105428744): 60S acidic ribosomal protein P1 [K02942]
* RpLP2 (105426981): 60S acidic ribosomal protein P2 [K02943]
* mRpL1 (105429063): 39S ribosomal protein L1, mitochondrial [K02863]
* mRpL2 (105432835): 39S ribosomal protein L2, mitochondrial [K02886]
* mRpL3 (105427254): 39S ribosomal protein L3, mitochondrial [K02906]
* mRpL4 (105424926): 39S ribosomal protein L4, mitochondrial isoform X1 [K02926]
* mRpL9 (105433973): 39S ribosomal protein L9, mitochondrial [K02939]
* 105422880: LOW QUALITY PROTEIN: 39S ribosomal protein L10, mitochondrial [K02864]
* mRpL11 (105422317): 39S ribosomal protein L11, mitochondrial [K02867]
* mRpL12 (105429000): 39S ribosomal protein L12, mitochondrial [K02935]
* mRpL13 (105423183): 39S ribosomal protein L13, mitochondrial [K02871]
* mRpL14 (105431536): 39S ribosomal protein L14, mitochondrial [K02874]
* mRpL15 (105429510): 39S ribosomal protein L15, mitochondrial [K02876]
* 105431058: 39S ribosomal protein L16, mitochondrial [K02878]
* mRpL17 (105427610): 39S ribosomal protein L17, mitochondrial [K02879]
* mRpL18 (105424526): 39S ribosomal protein L18, mitochondrial [K02881]
* mRpL19 (105427365): 39S ribosomal protein L19, mitochondrial [K02884]
* mRpL20 (105433835): 39S ribosomal protein L20, mitochondrial [K02887]
* mRpL21 (105433150): 39S ribosomal protein L21, mitochondrial [K02888]
* mRpL22 (105424038): 39S ribosomal protein L22, mitochondrial [K02890]
* mRpL23 (105430306): 39S ribosomal protein L23, mitochondrial isoform X1 [K02892]
* mRpL24 (105427544): probable 39S ribosomal protein L24, mitochondrial [K02895]
* mRpL27 (105422377): LOW QUALITY PROTEIN: 39S ribosomal protein L27, mitochondrial [K02899]
* mRpL28 (105432249): 39S ribosomal protein L28, mitochondrial [K02902]
* mRpL30 (105423143): 39S ribosomal protein L30, mitochondrial [K02907]
* mRpL32 (105424982): 39S ribosomal protein L32, mitochondrial [K02911]
* mRpL33 (105422053): 39S ribosomal protein L33, mitochondrial [K02913]
* mRpL34 (105430851): 39S ribosomal protein L34, mitochondrial [K02914]
* mRpL35 (105430136): 39S ribosomal protein L35, mitochondrial [K02916]
* mRpL37 (105425286): 39S ribosomal protein L37, mitochondrial isoform X1 [K17418]
* mRpL38 (105425842): 39S ribosomal protein L38, mitochondrial [K17419]
* mRpL39 (105425429): 39S ribosomal protein L39, mitochondrial isoform X1 [K17420]
* mRpL40 (105427686): 39S ribosomal protein L40, mitochondrial [K17421]
* mRpL41 (105430430): 39S ribosomal protein L41, mitochondrial isoform X1 [K17422]
* mRpL42 (105428146): 39S ribosomal protein L42, mitochondrial [K17423]
* mRpL43 (105431654): 39S ribosomal protein L43, mitochondrial [K17424]
* mRpL44 (105429752): 39S ribosomal protein L44, mitochondrial [K17425; EC 3.1.26.-]
* mRpL45 (105424725): probable 39S ribosomal protein L45, mitochondrial [K17426]
* mRpL46 (105424433): 39S ribosomal protein L46, mitochondrial [K17427]
* mRpL47 (105423196): 39S ribosomal protein L47, mitochondrial [K17428]
* mRpL48 (105432664): uncharacterized protein LOC105432664 [K17429]
* mRpL49 (105424688): probable 39S ribosomal protein L49, mitochondrial isoform X1 [K17430]
* mRpL50 (105422799): 39S ribosomal protein L50, mitochondrial [K17431]
* mRpL51 (105432384): 39S ribosomal protein L51, mitochondrial [K17432]
* mRpL52 (105425332): 39S ribosomal protein L52, mitochondrial [K17433]
* mRpL54 (105431878): 39S ribosomal protein L54, mitochondrial isoform X1 [K17435]
* mRpL55 (105423204): 39S ribosomal protein L55, mitochondrial [K17436]
* 105422841: uncharacterized protein LOC105422841 [K29076]
* 105430234: peptidyl-tRNA hydrolase ICT1, mitochondrial [K15033; EC 3.1.1.29]
* CRIF (105433020): stress response protein nst1 [K29077]
